Cell cycle organisation > mitosis and meiosis > meiotic recombination > meiotic double strand break initiation > meiotic topoisomerase-VI complex > accessory component RHL1
Lotus japonicus, MapMan bin assignment (PLAZA 5.0)

Identifier: 13.3.5.2.1.4
Parent bin: Cell cycle organisation > mitosis and meiosis > meiotic recombination > meiotic double strand break initiation > meiotic topoisomerase-VI complex

Genes assigned to this bin (1):
- Lj2g0009690
